One subsystem of EMBL GEMs Polaribacter reichenbachii 6Alg 8T, a genome-scale metabolic model of Polaribacter reichenbachii 6Alg 8T: 3 reactions and 2 genes.
The model file names no subsystems; reactions are grouped by the subsystem or pathway that their identifiers have in BiGG, VMH, KEGG or MetaCyc, so a group may be only a fragment of its pathway.

reaction | equation | compartment | EC | gene rule | PMID
Metanesulfonate reductase  NADPH2 | 3 H2O + 3 NADP+ + Methanethiol ⇌ 4 H+ + Methanesulfonate + 3 NADPH | cytosol | 1.8.2.2 | - | -
Thiosulfate Reductase | 2 Reduced glutathione + Thiosulfate ⇌ Oxidized glutathione + Hydrogen sulfide + Sulfite | cytosol | 2.8.1.3 | - | -
Sulfite reductase (NADPH2) | 5 H+ + 3 NADPH + Sulfite → 3 H2O + Hydrogen sulfide + 3 NADP+ | cytosol | 1.8.1.2 | WP_068355843.1 and WP_068362385.1 | -

Genes: WP_068355843.1, WP_068362385.1

Subsystem: Sulfur metabolism